L-lysine biosynthesis via AAA pathway in Phaeovulum vinaykumarii

Class: Amino-acid biosynthesis. Proteins placed by automatic annotation (unreviewed entries).

Sub-pathway: L-lysine from L-alpha-aminoadipate (fungal route)
Step 3 of 3: saccharopine dehydrogenase (NAD(+), L-lysine-forming) (EC 1.5.1.7). Genes: SAMN05421795_10870 (A0A1N7MMC5)
  L-saccharopine + NAD(+) + H2O = L-lysine + 2-oxoglutarate + NADH + H(+) [RHEA:12440]
